4 hydroxyphenylacetate catabolism in Virgibacillus pantothenticus DSM 26
Subsystem of EMBL GEMs Virgibacillus pantothenticus DSM 26, a genome-scale metabolic model of Virgibacillus pantothenticus DSM 26. It holds 7 reactions and 6 genes.
The model file names no subsystems; reactions are grouped by the subsystem or pathway that their identifiers have in BiGG, VMH, KEGG or MetaCyc, so a group may be only a fragment of its pathway.

1. 4 hydroxyphenylacetate 3 monooxygenase nadh, EC 1.14.14.9
   H+ + Nicotinamide adenine dinucleotide - reduced + O2 + 4-Hydroxyphenylacetate -> H2O + Nicotinamide adenine dinucleotide + 3-4-Dihydroxyphenylacetate  (cytosol)
   Genes: hpaB

2. 3 4 dihydroxyphenylacetate 2 3 dioxygenase, EC 1.13.11.15
   O2 + 3-4-Dihydroxyphenylacetate -> H+ + 2-Hydroxy-5-carboxymethylmuconate-Semialdehyde  (cytosol)

3. 4 carboxy 2 hydroxymuconate 6 semialdehyde dehydrogenase, EC 1.2.1.60
   H2O + Nicotinamide adenine dinucleotide + 2-Hydroxy-5-carboxymethylmuconate-Semialdehyde -> 2 H+ + Nicotinamide adenine dinucleotide - reduced + 5-Carboxymethyl-2-hydroxymuconate  (cytosol)
   Genes: KBP50_RS20665 or hpaE

4. 5 carboxymethyl 2 hydroxymuconate delta isomerase, EC 5.3.3.10
   5-Carboxymethyl-2-hydroxymuconate -> 5-Carboxy-2-oxohept-3-enedioate  (cytosol)
   Genes: KBP50_RS11250

5. 5 carboxy 2 oxohept 3 enedioate decarboxylation
   H+ + 5-Carboxy-2-oxohept-3-enedioate -> CO2 + 2-Hydroxyhepta-2-4-dienedioate  (cytosol)
   Genes: WP_050352472.1 or KBP50_RS11255

6. 2hh24dd hydratase
   H2O + 2-Hydroxyhepta-2-4-dienedioate -> 4-Hydroxy-2-ketopimelate  (cytosol)

7. 4h2kpi Lyase, EC 4.1.2.52
   4-Hydroxy-2-ketopimelate -> Pyruvate + Succinic semialdehyde  (cytosol)

Genes: KBP50_RS20665, hpaE, KBP50_RS11250, hpaB, WP_050352472.1, KBP50_RS11255